KBase model GCF_000953015.1: Glutathione metabolism
Organism: Candidatus Methylopumilus turicensis
4 reactions and 4 genes.
The model file names no subsystems; reactions are grouped by the subsystem or pathway that their identifiers have in BiGG, VMH, KEGG or MetaCyc, so a group may be only a fragment of its pathway.

1. L-cysteinylglycine dipeptidase, EC 3.4.11.1, 3.4.11.2, 3.4.11.23
   H2O + Cys-Gly <-> Glycine + L-Cysteine  (cytosol)
   Genes: BN1209_RS04220 or BN1209_RS00855

2. gamma-L-Glutamyl-L-cysteine:glycine ligase (ADP-forming), EC 6.3.2.3
   ATP + Glycine + gamma-Glutamylcysteine -> ADP + Phosphate + GSH + H+  (cytosol)
   Genes: BN1209_RS08385

3. Glutathione:hydrogen-peroxide oxidoreductase, EC 1.11.1.9
   H2O2 + 2 GSH -> 2 H2O + Oxidized glutathione  (cytosol)
   Genes: BN1209_RS04085

4. glutathione gamma-glutamylaminopeptidase, EC 2.3.2.2, 3.4.19.13
   L-Glutamate + Cys-Gly -> H2O + GSH  (cytosol)

Genes: BN1209_RS08385, BN1209_RS04220, BN1209_RS00855, BN1209_RS04085